Multi-process regulation > phosphatidylinositol and inositol phosphate system
Tarenaya hassleriana, MapMan bin assignment (PLAZA 5.0)

Identifier: 27.5
Parent bin: Multi-process regulation
Child terms with annotated genes: Multi-process regulation > phosphatidylinositol and inositol phosphate system > biosynthesis (51); Multi-process regulation > phosphatidylinositol and inositol phosphate system > degradation (49)

Multi-process regulation > phosphatidylinositol and inositol phosphate system > biosynthesis (51):
THA.LOC104809598, THA.LOC104817361, THA.LOC104800034, THA.LOC104807701, THA.LOC104807207, THA.LOC104804161, THA.LOC104800182, THA.LOC104826922, THA.LOC104817037, THA.LOC104824378, THA.LOC104823613, THA.LOC104823649, THA.LOC104808472, THA.LOC104821988, THA.LOC104802347, THA.LOC104807810, THA.LOC104802075, THA.LOC104818295, THA.LOC104820984, THA.LOC104825863, THA.LOC104823015, THA.LOC104816362, THA.LOC104824868, THA.LOC104826728, THA.LOC104824128,
THA.LOC104813817, THA.LOC104805215, THA.LOC104825803, THA.LOC104824762, THA.LOC104810391, THA.LOC104814145, THA.LOC104804438, THA.LOC104827199, THA.LOC104819262, THA.LOC104818717, THA.LOC104804915, THA.LOC104799839, THA.LOC104801371, THA.LOC104824051, THA.LOC104804398, THA.LOC104821051, THA.LOC104805083, THA.LOC104819136, THA.LOC104825128, THA.LOC104824401, THA.LOC104809325, THA.LOC104809607, THA.LOC104807025, THA.LOC104801380, THA.LOC104816059,
THA.LOC104822374

Multi-process regulation > phosphatidylinositol and inositol phosphate system > degradation (49):
THA.LOC104821353 THA.LOC104809750 THA.LOC104810099 THA.LOC104799392 THA.LOC104800114 THA.LOC104819342 THA.LOC104818492 THA.LOC104815609 THA.LOC104806583 THA.LOC104800955 THA.LOC104815485 THA.LOC104798550 THA.LOC104798792 THA.LOC104810980 THA.LOC104799605 THA.LOC104818427 THA.LOC104805930 THA.LOC104805099 THA.LOC104823194 THA.LOC104826950 THA.LOC104805493 THA.LOC104802333 THA.LOC104822626 THA.LOC104819161 THA.LOC104827745
THA.LOC104826167 THA.LOC104813202 THA.LOC104800930 THA.LOC104814915 THA.LOC104810768 THA.LOC104823429 THA.LOC104827383 THA.LOC104825365 THA.LOC104810575 THA.LOC104799111 THA.LOC104804266 THA.LOC104822815 THA.LOC104812780 THA.LOC104810710 THA.LOC104816452 THA.LOC104822227 THA.LOC104812837 THA.LOC104815882 THA.LOC104808061 THA.LOC104810100 THA.LOC104824048 THA.LOC104805423 THA.LOC104823040 THA.LOC104812270
